Rhodotorula sp. strain JG-1b (RamanLab/Metabolic-Modelling-of-the-ISS-Microbiome): Phenylalanine, tyrosine and tryptophan biosynthesis
Organism: Rhodotorula sp.
12 reactions and 9 genes.
The model file names no subsystems; reactions are grouped by the subsystem or pathway that their identifiers have in BiGG, VMH, KEGG or MetaCyc, so a group may be only a fragment of its pathway.

- D-Erythrose4-phosphate + H2O + Phosphoenolpyruvate -> DAHP + Phosphate in the cytosol. 3 deoxy D arabino heptulosonate 7 phosphate synthetase (EC 4.1.2.15, 2.5.1.54), encoded by RHOSPDRAFT_36764.
- DAHP -> 5-Dehydroquinate + Phosphate in the cytosol. 3 dehydroquinate synthase (EC 4.2.3.4), encoded by RHOSPDRAFT_24025.
- 5-Dehydroquinate -> 3-Dehydroshikimate + H2O in the cytosol. 3 dehydroquinate dehydratase irreversible (EC 4.2.1.10), encoded by RHOSPDRAFT_24025.
- 3-Dehydroshikimate + H+ + NADPH -> NADP + Shikimate in the cytosol. shikimate dehydrogenase (EC 1.1.1.25, 1.1.1.282), encoded by RHOSPDRAFT_24025.
- ATP + Shikimate -> ADP + H+ + 3-phosphoshikimate in the cytosol. shikimate kinase (EC 2.7.1.71), encoded by RHOSPDRAFT_24025.
- Phosphoenolpyruvate + 3-phosphoshikimate -> 5-O--1-Carboxyvinyl-3-phosphoshikimate + Phosphate in the cytosol. 3 phosphoshikimate 1 carboxyvinyltransferase irreversible (EC 2.5.1.19), encoded by RHOSPDRAFT_24025.
- 5-O--1-Carboxyvinyl-3-phosphoshikimate -> Chorismate + Phosphate in the cytosol. chorismate synthase (EC 4.2.3.5), encoded by RHOSPDRAFT_28025.
- Chorismate -> Prephenate in the cytosol. chorismate mutase (EC 5.4.99.5), encoded by RHOSPDRAFT_35967.
- NADP + Prephenate -> p-hydroxyphenylpyruvate + CO2 + NADPH in the cytosol. prephenate dehydrogenase NADP (EC 1.3.1.13), encoded by RHOSPDRAFT_35630.
- H+ + Prephenate -> CO2 + H2O + Phenylpyruvate in the cytosol. prephenate dehydratase (EC 4.2.1.51, 4.2.1.91), encoded by RHOSPDRAFT_30791.
- Chorismate + L-Glutamine -> Anthranilate + L-Glutamate + H+ + Pyruvate in the cytosol. anthranilate synthase (EC 4.1.3.27), encoded by RHOSPDRAFT_33513 and RHOSPDRAFT_34782.
- Anthranilate + PRPP -> PPi + N-5-phosphoribosyl-anthranilate in the cytosol. anthranilate phosphoribosyltransferase (EC 2.4.2.18), encoded by RHOSPDRAFT_30197.